Target: NME2P1
Organism: Homo sapiens
Evidence: text mining, prediction, high-throughput screens or automatic expansion of pathway diagrams; not curated as such by hand
Identifier: O60361

Text-mined or predicted regulation:
- Transcription factors without a cited paper, each regulates transcription of NME2P1: BCLAF1, TAF7 [ENCODE-proximal]; CEBPA, E2F1, STAT1 [PAZAR, DoRothEA confidence D]